D-ribose degradation in Rhodanobacter fulvus Jip2

Class: Carbohydrate metabolism. Proteins placed by automatic annotation (unreviewed entries).

Sub-pathway: D-ribose 5-phosphate from beta-D-ribopyranose
Step 2 of 2: ribokinase (EC 2.7.1.15). Genes: rbsK (UU9_04799, I4VUW5)
  D-ribose + ATP = D-ribose 5-phosphate + ADP + H(+) [RHEA:13697]
